Guanine degradation in Tranquillimonas rosea

Class: Purine metabolism. Proteins placed by automatic annotation (unreviewed entries).

Sub-pathway: xanthine from guanine
Step 1 of 1: guanine deaminase (EC 3.5.4.3). Genes: SAMN04490244_108121 (A0A1H9VVN7)
  guanine + H2O + H(+) = xanthine + NH4(+) [RHEA:14665]
